L-methionine biosynthesis via de novo pathway in [Bacillus] selenitireducens MLS10

Class: Amino-acid biosynthesis. Proteins placed by automatic annotation (unreviewed entries).

Sub-pathway: L-homoserine from L-aspartate
Step 1 of 3: aspartate kinase (EC 2.7.2.4). Genes: Bsel_1399 (D6XSX5), Bsel_1797 (D6XU18), Bsel_3267 (D6Y1G2)
  L-aspartate + ATP = 4-phospho-L-aspartate + ADP [RHEA:23776]
Step 2 of 3: aspartate-semialdehyde dehydrogenase (EC 1.2.1.11). Genes: asd (Bsel_1796, D6XU17)
  L-aspartate 4-semialdehyde + phosphate + NADP(+) = 4-phospho-L-aspartate + NADPH + H(+) [RHEA:24284]
Step 3 of 3: homoserine dehydrogenase (EC 1.1.1.3). Genes: Bsel_3261 (D6Y1F6)
  L-homoserine + NADP(+) = L-aspartate 4-semialdehyde + NADPH + H(+) [RHEA:15761]

Sub-pathway: L-methionine from L-homocysteine (MetH route)
Step 1 of 1: methionine synthase (EC 2.1.1.13). Genes: Bsel_0486 (D6XXG6)
  (6S)-5-methyl-5,6,7,8-tetrahydrofolate + L-homocysteine = (6S)-5,6,7,8-tetrahydrofolate + L-methionine [RHEA:11172]

Sub-pathway: O-acetyl-L-homoserine from L-homoserine
Step 1 of 1: homoserine O-acetyltransferase (EC 2.3.1.31). Genes: metAA (Bsel_3265, D6Y1G0)
  L-homoserine + acetyl-CoA = O-acetyl-L-homoserine + CoA [RHEA:13701]
